A KEGG organism pathway
Organism: Acinetobacter venetianus (Prokaryotes > Bacteria > other Gammaproteobacteria > Acinetobacter)
Derived from the reference map by orthology, which does not show that the pathway is active here.
Only part of this genome's gene assignments is listed here.

[Reaction sequence 1]
(1) Acetyl-CoA <=> Acetyl phosphate. Acetyl-CoA + Orthophosphate <=> CoA + Acetyl phosphate (R00230, EC 2.3.1.8). Catalysed by phosphate acetyltransferase: pta (HWI77_02330).
(2) Acetyl phosphate <=> Acetate. ATP + Acetate <=> ADP + Acetyl phosphate (R00315, EC 2.7.2.1). Catalysed by acetate kinase: HWI77_02335.

[Further reactions]
- Taurine => Aminoacetaldehyde + Sulfite. Taurine + 2-Oxoglutarate + Oxygen <=> Sulfite + Aminoacetaldehyde + Succinate + CO2 (R05320, EC 1.14.11.17). Catalysed by taurine dioxygenase: tauD (HWI77_04905).

This pathway is Taurine and hypotaurine metabolism - Acinetobacter venetianus.
KEGG pathway avz00430
Class: Metabolism > Metabolism of other amino acids

[Modules complete in this genome]
- Phosphate acetyltransferase-acetate kinase pathway, acetyl-CoA => acetate (M00579)
